O-Antigen repeat unit biosynthesis - Pandoraea sputorum
KEGG pathway pspu00542
Organism: Pandoraea sputorum (Prokaryotes > Bacteria > Betaproteobacteria > Pandoraea)
Derived from the reference map by orthology, which does not show that the pathway is active here.
Only part of this genome's gene assignments is listed here.
Class: Metabolism > Glycan biosynthesis and metabolism

O-antigen is a repetitive glycan polymer synthesized as the most variable part in the lipopolysaccharide (LPS) biosynthesis (map00541). Structural diversity of O-antigen repeat units results from genetic diversity as summarized here for completely sequenced Escherichia coli genomes, many of which are for pathogenic strains.

Genes:
  NA29_00550: UDP-GlcNAc:undecaprenyl-phosphate/decaprenyl-phosphate GlcNAc-1-phosphate transferase [K02851; EC 2.7.8.33, 2.7.8.35]
